A KEGG organism pathway
Organism: Mycobacterium branderi (Prokaryotes > Bacteria > Actinomycetota > Mycobacterium)
Projected from a reference pathway through KEGG orthologs, so not all of it need apply to this organism.

[Reactions]
5'-Deoxy-5-fluorocytidine => Doxifluridine (JP19/INN). 5'-Deoxy-5-fluorocytidine + H2O <=> 5'-Deoxy-5-fluorouridine + Ammonia (R08221, EC 3.5.4.5). Catalysed by cytidine deaminase: cdd (MBRA_04360).
Doxifluridine (JP19/INN) => Fluorouracil (JP19/USP/INN). 5'-Deoxy-5-fluorouridine + Orthophosphate <=> 5-FU + 5-Deoxyribose-1-phosphate (R08222, EC 2.4.2.4). Catalysed by thymidine phosphorylase: deoA (MBRA_04350).
5-Fluorodeoxyuridine diphosphate => 5-Fluorodeoxyuridine triphosphate. ATP + 5-Fluorodeoxyuridine diphosphate <=> ADP + 5-Fluorodeoxyuridine triphosphate (R11895, EC 2.7.4.6). Catalysed by nucleoside-diphosphate kinase: ndkA (MBRA_33610).
5-Fluorodeoxyuridine triphosphate => 5-Fluorodeoxyuridine monophosphate. 5-Fluorodeoxyuridine triphosphate + H2O <=> 5-Fluorodeoxyuridine monophosphate + Diphosphate (R11896, EC 3.6.1.23). Catalysed by dUTP diphosphatase: MBRA_45150.
5-Fluorouridine diphosphate => 5-Fluorouridine triphosphate. ATP + 5-Fluorouridine diphosphate <=> ADP + 5-Fluorouridine triphosphate (R11894, EC 2.7.4.6). Catalysed by nucleoside-diphosphate kinase: ndkA.
Fluorouracil (JP19/USP/INN) <=> Floxuridine (USP/INN). 5-FU + 2-Deoxy-D-ribose 1-phosphate <=> 5-Fluorodeoxyuridine + Orthophosphate (R08230, EC 2.4.2.4). Catalysed by thymidine phosphorylase: deoA.
6-Methylmercaptopurine => 6-Methylthiopurine 5'-monophosphate ribonucleotide. 6-Methylmercaptopurine + 5-Phospho-alpha-D-ribose 1-diphosphate <=> 6-Methylthiopurine 5'-monophosphate ribonucleotide + Diphosphate (R08238, EC 2.4.2.8). Catalysed by hypoxanthine phosphoribosyltransferase: hpt (MBRA_19170).
Mercaptopurine (INN) => 6-Thioinosine-5'-monophosphate. 6-Mercaptopurine + 5-Phospho-alpha-D-ribose 1-diphosphate <=> 6-Thioinosine-5'-monophosphate + Diphosphate (R08237, EC 2.4.2.8). Catalysed by hypoxanthine phosphoribosyltransferase: hpt.
6-Thioinosine-5'-monophosphate => 6-Thioxanthine 5'-monophosphate. 6-Thioinosine-5'-monophosphate + NAD+ + H2O <=> 6-Thioxanthine 5'-monophosphate + NADH + H+ (R08240, EC 1.1.1.205). Catalysed by IMP dehydrogenase: MBRA_05000, guaB (MBRA_05010).
6-Thioxanthine 5'-monophosphate => 6-Thioguanosine monophosphate. 6-Thioxanthine 5'-monophosphate + ATP + L-Glutamine + H2O <=> 6-Thioguanosine monophosphate + AMP + Diphosphate + L-Glutamate (R08244, EC 6.3.5.2). Catalysed by GMP synthase (glutamine-hydrolysing): guaA (MBRA_04930).
6-Mercaptopurine ribonucleoside triphosphate => 6-Thioinosine-5'-monophosphate. 6-Mercaptopurine ribonucleoside triphosphate + H2O <=> 6-Thioinosine-5'-monophosphate + Diphosphate (R08243, EC 3.6.1.66). Catalysed by XTP/dITP diphosphohydrolase: rdgB (MBRA_31240).
Tioguanine (INN) => 6-Thioguanosine monophosphate. Thioguanine + 5-Phospho-alpha-D-ribose 1-diphosphate <=> 6-Thioguanosine monophosphate + Diphosphate (R08245, EC 2.4.2.8). Catalysed by hypoxanthine phosphoribosyltransferase: hpt.
Isoniazid (JP19/USP/INN) => N-Acetylisoniazid. Acetyl-CoA + Isoniazid <=> CoA + N-Acetylisoniazid (R08248, EC 2.3.1.5). Catalysed by arylamine N-acetyltransferase: MBRA_12980.
Acetylhydrazine => N,N'-Diacetylhydrazine. Acetyl-CoA + Acetylhydrazine <=> CoA + N,N'-Diacetylhydrazine (R08250, EC 2.3.1.5). Catalysed by arylamine N-acetyltransferase: MBRA_12980.
Hydrazine => Acetylhydrazine. Acetyl-CoA + Hydrazine <=> CoA + Acetylhydrazine (R11902, EC 2.3.1.5). Catalysed by arylamine N-acetyltransferase: MBRA_12980.
Isoniazid (JP19/USP/INN) => Isonicotinoyl radical. Isoniazid + Hydrogen peroxide <=> Isonicotinoyl radical + Diimine + 2 H2O (R11906, EC 1.11.1.21). Catalysed by catalase-peroxidase: katG2 (MBRA_38410).

The pathway described above: Drug metabolism - other enzymes - Mycobacterium branderi
KEGG pathway mbrd00983
Class: Metabolism > Xenobiotics biodegradation and metabolism
